# Ubiquinone and other terpenoid-quinone biosynthesis - Vibrio paracholerae
KEGG pathway vpl00130
Organism: Vibrio paracholerae (Prokaryotes > Bacteria > other Gammaproteobacteria > Vibrio)
The steps and any description are KEGG's general ones. This genome's genes are matched to them by orthology.
Class: Metabolism > Metabolism of cofactors and vitamins

Menaquinone biosynthesis, chorismate (+ polyprenyl-PP) => menaquinol (module M00116, complete in this genome)
Step 1: Chorismate <=> Isochorismate (R01717, EC 5.4.4.2). Catalysed by isochorismate synthase: dhbC (SA104470976_01955); menaquinone-specific isochorismate synthase: menF (SA104470976_01681).
Step 2: Isochorismate => 2-Succinyl-5-enolpyruvyl-6-hydroxy-3-cyclohexene-1-carboxylate. Isochorismate + 2-Oxoglutarate <=> 2-Succinyl-5-enolpyruvyl-6-hydroxy-3-cyclohexene-1-carboxylate + CO2 (R08165, EC 2.2.1.9). Catalysed by 2-succinyl-5-enolpyruvyl-6-hydroxy-3-cyclohexene-1-carboxylate synthase: menD (SA104470976_01680).
Step 3: 2-Succinyl-5-enolpyruvyl-6-hydroxy-3-cyclohexene-1-carboxylate => (1R,6R)-6-Hydroxy-2-succinylcyclohexa-2,4-diene-1-carboxylate. 2-Succinyl-5-enolpyruvyl-6-hydroxy-3-cyclohexene-1-carboxylate <=> (1R,6R)-6-Hydroxy-2-succinylcyclohexa-2,4-diene-1-carboxylate + Pyruvate (R08166, EC 4.2.99.20). Catalysed by 2-succinyl-6-hydroxy-2,4-cyclohexadiene-1-carboxylate synthase: menH (SA104470976_01679).
Step 4: (1R,6R)-6-Hydroxy-2-succinylcyclohexa-2,4-diene-1-carboxylate => 2-Succinylbenzoate. 2-Succinylbenzoate + H2O <=> (1R,6R)-6-Hydroxy-2-succinylcyclohexa-2,4-diene-1-carboxylate (R04031, EC 4.2.1.113). Catalysed by o-succinylbenzoate synthase: menC (SA104470976_01677).
Step 5: 2-Succinylbenzoate => 2-Succinylbenzoyl-CoA. ATP + 2-Succinylbenzoate + CoA <=> AMP + Diphosphate + 2-Succinylbenzoyl-CoA (R04030, EC 6.2.1.26). Catalysed by o-succinylbenzoate---CoA ligase: menE (SA104470976_01676).
Step 6: 2-Succinylbenzoyl-CoA <=> 1,4-Dihydroxy-2-naphthoyl-CoA. 2-Succinylbenzoyl-CoA <=> 1,4-Dihydroxy-2-naphthoyl-CoA + H2O (R07263, EC 4.1.3.36). Catalysed by naphthoate synthase: menB (SA104470976_01678).
Step 7: 1,4-Dihydroxy-2-naphthoyl-CoA => 1,4-Dihydroxy-2-naphthoate. 1,4-Dihydroxy-2-naphthoyl-CoA + H2O <=> 1,4-Dihydroxy-2-naphthoate + CoA (R07262, EC 3.1.2.28). Catalysed by 1,4-dihydroxy-2-naphthoyl-CoA hydrolase: ydiI (SA104470976_03345).
Step 8: 1,4-Dihydroxy-2-naphthoate + all-trans-Polyprenyl diphosphate => Demethylmenaquinol. all-trans-Polyprenyl diphosphate + 1,4-Dihydroxy-2-naphthoate <=> Demethylmenaquinol + Diphosphate + CO2 (R10757, EC 2.5.1.74). Catalysed by 1,4-dihydroxy-2-naphthoate polyprenyltransferase: menA (SA104470976_00162).
Step 9: Demethylmenaquinol => Menaquinol. Demethylmenaquinol + S-Adenosyl-L-methionine <=> Menaquinol + S-Adenosyl-L-homocysteine (R09736, EC 2.1.1.163). Catalysed by demethylmenaquinone methyltransferase / 2-methoxy-6-polyprenyl-1,4-benzoquinol methylase: ubiE (SA104470976_02647).

Ubiquinone biosynthesis, prokaryotes, chorismate (+ polyprenyl-PP) => ubiquinol (module M00117, complete in this genome)
Step 1: Chorismate <=> 4-Hydroxybenzoate. 4-Hydroxybenzoate + Pyruvate <=> Chorismate (R01302, EC 4.1.3.40). Catalysed by chorismate lyase: ubiC (SA104470976_02635).
Step 2: 4-Hydroxybenzoate + all-trans-Polyprenyl diphosphate => 4-Hydroxy-3-polyprenylbenzoate. all-trans-Polyprenyl diphosphate + 4-Hydroxybenzoate <=> 4-Hydroxy-3-polyprenylbenzoate + Diphosphate (R05000, EC 2.5.1.39). Catalysed by 4-hydroxybenzoate polyprenyltransferase: ubiA (SA104470976_02636).
Step 3: 4-Hydroxy-3-polyprenylbenzoate => 2-Polyprenylphenol. 2-Polyprenylphenol + CO2 <=> 4-Hydroxy-3-polyprenylbenzoate (R04985, EC 4.1.1.98). Catalysed by 4-hydroxy-3-polyprenylbenzoate decarboxylase: ubiD (SA104470976_02421); flavin prenyltransferase: ubiX (SA104470976_00285).
Step 4: 2-Polyprenylphenol => 2-Polyprenyl-6-hydroxyphenol. 2-Polyprenylphenol + NADPH + H+ + Oxygen <=> 2-Polyprenyl-6-hydroxyphenol + NADP+ + H2O (R08768, EC 1.14.13.240). Catalysed by 2-polyprenylphenol 6-hydroxylase: ubiF_1 (SA104470976_00354).
Step 5: 2-Polyprenyl-6-hydroxyphenol => 2-Polyprenyl-6-methoxyphenol. 2-Polyprenyl-6-hydroxyphenol + S-Adenosyl-L-methionine <=> 2-Polyprenyl-6-methoxyphenol + S-Adenosyl-L-homocysteine (R08769, EC 2.1.1.222). Catalysed by 2-polyprenyl-6-hydroxyphenyl methylase / 3-demethylubiquinone-9 3-methyltransferase: ubiG (SA104470976_01002).
Step 6: 2-Polyprenyl-6-methoxyphenol => 2-Methoxy-6-all-trans-polyprenyl-1,4-benzoquinol. 2-Polyprenyl-6-methoxyphenol + Oxygen <=> 2-Methoxy-6-all-trans-polyprenyl-1,4-benzoquinol + H2O (R12658, EC 1.14.13.-). Catalysed by 2-octaprenyl-6-methoxyphenol hydroxylase: ubiH (SA104470976_00353).
Step 7: 2-Methoxy-6-all-trans-polyprenyl-1,4-benzoquinol => 5-Methoxy-2-methyl-3-(all-trans-polyprenyl)benzene-1,4-diol. S-Adenosyl-L-methionine + 2-Methoxy-6-all-trans-polyprenyl-1,4-benzoquinol <=> S-Adenosyl-L-homocysteine + 5-Methoxy-2-methyl-3-(all-trans-polyprenyl)benzene-1,4-diol (R09737, EC 2.1.1.201). Catalysed by demethylmenaquinone methyltransferase / 2-methoxy-6-polyprenyl-1,4-benzoquinol methylase: ubiE.
Step 8: 5-Methoxy-2-methyl-3-(all-trans-polyprenyl)benzene-1,4-diol => 3-Demethylubiquinol. 5-Methoxy-2-methyl-3-(all-trans-polyprenyl)benzene-1,4-diol + Reduced acceptor + Oxygen <=> 3-Demethylubiquinol + Acceptor + H2O (R12067, EC 1.14.99.60). Catalysed by 3-demethoxyubiquinol 3-hydroxylase: ubiF_2 (SA104470976_01805).
Step 9: 3-Demethylubiquinol => Ubiquinol. S-Adenosyl-L-methionine + 3-Demethylubiquinol <=> S-Adenosyl-L-homocysteine + Ubiquinol (R12657, EC 2.1.1.64). Catalysed by 2-polyprenyl-6-hydroxyphenyl methylase / 3-demethylubiquinone-9 3-methyltransferase: ubiG.

Further reactions
  Phylloquinone => Phylloquinol. Phylloquinone + NADH + H+ <=> Phylloquinol + NAD+ (R03816, EC 1.6.5.2). Catalysed by NAD(P)H dehydrogenase (quinone): wrbA (SA104470976_00655).
  Links 2-Polyprenyl-3-methyl-6-methoxy-1,4-benzoquinone and 2-Polyprenyl-3-methyl-5-hydroxy-6-methoxy-1,4-benzoquinone. 2-Polyprenyl-3-methyl-6-methoxy-1,4-benzoquinone + Reduced acceptor + Oxygen <=> 2-Polyprenyl-3-methyl-5-hydroxy-6-methoxy-1,4-benzoquinone + Acceptor + H2O (R08775, EC 1.14.13.-). Catalysed by 3-demethoxyubiquinol 3-hydroxylase: ubiF_2.
  Menaquinone => Menaquinol. Menaquinone + H+ + NADH <=> Menaquinol + NAD+ (R02964, EC 1.6.5.2). Catalysed by NAD(P)H dehydrogenase (quinone): wrbA.
  3-(4-Hydroxyphenyl)pyruvate => Homogentisate. 3-(4-Hydroxyphenyl)pyruvate + Oxygen <=> Homogentisate + CO2 (R02521, EC 1.13.11.27). Catalysed by 4-hydroxyphenylpyruvate dioxygenase: hppD (SA104470976_01094).
  2-Polyprenyl-6-methoxyphenol + Oxygen <=> 2-Polyprenyl-6-methoxy-1,4-benzoquinone + H2O (R08773, EC 1.14.13.-). Catalysed by 2-octaprenyl-6-methoxyphenol hydroxylase: ubiH.
  2-Polyprenyl-6-methoxy-1,4-benzoquinone + S-Adenosyl-L-methionine <=> 2-Polyprenyl-3-methyl-6-methoxy-1,4-benzoquinone + S-Adenosyl-L-homocysteine (R08774). Catalysed by demethylmenaquinone methyltransferase / 2-methoxy-6-polyprenyl-1,4-benzoquinol methylase: ubiE.

Modules complete in this genome
  Menaquinone biosynthesis, chorismate (+ polyprenyl-PP) => menaquinol (M00116)
  Ubiquinone biosynthesis, prokaryotes, chorismate (+ polyprenyl-PP) => ubiquinol (M00117)
  Ubiquinone biosynthesis, O2-independent, prokaryotes, chorismate (+ polyprenyl-PP) => ubiquinol (M00989)
